Vitamin B2 metabolism in Lachnospiraceae nov ERR1203972
Subsystem of AGORA2 Lachnospiraceae nov ERR1203972, a genome-scale metabolic model of Lachnospiraceae nov ERR1203972, version 2.01. It holds 3 reactions and 4 genes.
Reactions are grouped by the subsystem they have in other AGORA2 strains.

1. GTP diphosphokinase (GTPDPK), EC 2.7.6.5
   ATP + GTP → AMP + Guanosine 3-diphosphate 5-triphosphate + H+  (cytoplasm)
   Genes: ERR1203972.contigs.RAST.CDS.1880 or ERR1203972.contigs.RAST.CDS.2377 or ERR1203972.contigs.RAST.CDS.1716
   MetaNetX MNXR69192

2. Riboflavin Kinase (RBFK), EC 2.7.1.26
   ATP + Riboflavin → ADP + FMN + H+  (cytoplasm)
   Genes: ERR1203972.contigs.RAST.CDS.2597 and ERR1203972.contigs.RAST.CDS.2597
   KEGG R00549; MetaNetX MNXR103429

3. FMN Adenylyltransferase (FMNAT), EC 2.7.7.2
   ATP + FMN + H+ → FAD + Diphosphate  (cytoplasm)
   Genes: ERR1203972.contigs.RAST.CDS.2597 and ERR1203972.contigs.RAST.CDS.2597
   Rhea 17240; KEGG R00161; MetaNetX MNXR95501

Genes: ERR1203972.contigs.RAST.CDS.2597, ERR1203972.contigs.RAST.CDS.1880, ERR1203972.contigs.RAST.CDS.2377, ERR1203972.contigs.RAST.CDS.1716